MapMan bin: Cell cycle organisation > mitosis and meiosis > meiotic recombination > meiotic double strand break processing > MRE11-RAD50-NBS1 (MRN) complex > component MRE11
Species: Physcomitrium patens
Database: MapMan bin assignment (PLAZA 5.0)
Identifier: 13.3.5.3.1.1
Parent bin: Cell cycle organisation > mitosis and meiosis > meiotic recombination > meiotic double strand break processing > MRE11-RAD50-NBS1 (MRN) complex

Genes assigned to this bin (1):
- LOC112276684 (double-strand break repair protein MRE11)
